Organism: Peterkaempfera bronchialis. Proteins placed by automatic annotation (unreviewed entries).

Sub-pathway: XMP from IMP
Step 1 of 1: IMP dehydrogenase (EC 1.1.1.205). Genes: guaB (C7M71_011600, A0A345SW81)
  IMP + NAD(+) + H2O = XMP + NADH + H(+) [RHEA:11708]

Pathway: XMP biosynthesis via de novo pathway (purine metabolism) in Peterkaempfera bronchialis.
